ophthalmate biosynthesis

Organism: Synechococcus sp. PCC 11901
Source: CyanoCyc_PCC11901 (gene list; steps from MetaCyc) (computationally predicted pathway/genome database)

Reactions in order:
1. L-glutamate + 2-oxobutanoate <=> (S)-2-aminobutanoate + 2-oxoglutarate (EC 2.6.1.-; RXN-20408)
2. L-glutamate + (S)-2-aminobutanoate + ATP => γ-L-glutamyl-(S)-2-aminobutanoate + ADP + phosphate + H+ (EC 6.3.2.2; RXN-20400)
3. glycine + γ-L-glutamyl-(S)-2-aminobutanoate + ATP => ophthalmate + ADP + phosphate + H+ (EC 6.3.2.3; RXN-20401)

Genes (2): FEK30_RS09835, FEK30_RS03490

Identifier: PWY-8043
Synonyms: ophthalmic acid biosynthesis
Pathway class: Other Biosynthesis
Linked pathways: 2-oxobutanoate -> L-cystathionine + H2O => L-cysteine + 2-oxobutanoate + ammonium
Expected taxonomic range: Eukaryota; Cyanobacteriota
Expected taxonomic range: Eukaryota; Cyanobacteriota
